Lysine biosynthesis in unclassified Anaerostipes (metagenomic species pangenome msp_1906)
Subsystem of Gut microbiome atlas model msp_1906, a genome-scale metabolic model of unclassified Anaerostipes (metagenomic species pangenome msp_1906). It holds 10 reactions.
The model file names no subsystems; reactions are grouped by the subsystem or pathway that their identifiers have in BiGG, VMH, KEGG or MetaCyc, so a group may be only a fragment of its pathway.

reaction | equation | compartment | EC | gene rule | PMID
N6-Acetyl-LL-2,6-diaminoheptanedioate amidohydrolase | H2O + N-acetyl-LL-2,6-diaminopimelate => Acetate + LL-2,6-Diaminopimelate | cytosol | 3.5.1.47 | - | -
N-Succinyl-LL-2,6-diaminoheptanedioate amidohydrolase | H2O + N-Succinyl-L-2,6-diaminopimelate <=> Succinate + LL-2,6-Diaminopimelate | cytosol | 3.5.1.18 | - | -
LL-2,6-Diaminoheptanedioate 2-epimerase | LL-2,6-Diaminopimelate <=> meso-2,6-Diaminopimelate | cytosol | 5.1.1.7 | - | -
UDP-N-acetylmuramoyl-L-alanyl-D-glutamate:meso-2,6- | ATP + meso-2,6-Diaminopimelate + UDP-N-acetylmuramoyl-L-alanyl-D-glutamate => ADP + Phosphate + H+ + UDP-N-acetylmuramoyl-L-alanyl-D-gamma-glutamyl-meso-2-6-diaminopimelate | cytosol | 6.3.2.13 | - | -
UDP-N-acetylmuramoyl-L-alanyl-D-glutamyl-meso-2,6- | ATP + Ala-Ala + UDP-N-acetylmuramoyl-L-alanyl-D-gamma-glutamyl-meso-2-6-diaminopimelate => ADP + Phosphate + H+ + UDP-N-acetylmuramoyl-L-alanyl-D-glutamyl-6-carboxy-L-lysyl-D-alanyl- D-alanine | cytosol | 6.3.2.10, 6.3.2.15 | - | -
LL-2,6-diaminoheptanedioate:2-oxoglutarate aminotransferase | 2-Oxoglutarate + LL-2,6-Diaminopimelate => H2O + L-Glutamate + H+ + tetrahydrodipicolinate | cytosol | 2.6.1.83 | - | -
Acetyl-L,L-diaminopimelate aminotransferase | 2-Oxoglutarate + N-acetyl-LL-2,6-diaminopimelate <=> L-Glutamate + L-2-Acetamido-6-oxopimelate | cytosol | 2.6.1.- | - | -
N-Succinyl-L-2,6-diaminoheptanedioate:2-ocoglytarate | 2-Oxoglutarate + N-Succinyl-L-2,6-diaminopimelate <=> L-Glutamate + N-Succinyl-L-2-amino-6-oxopimelate | cytosol | 2.6.1.17 | - | -
Acetyl-CoA:L-2,3,4,5-tetrahydrodipicolinate N2-acetyltransferase | H2O + Acetyl-CoA + tetrahydrodipicolinate <=> CoA + L-2-Acetamido-6-oxopimelate | cytosol | 2.3.1.89 | - | -
2,3,4,5-Tetrahydrodipicolinate:NADP+ oxidoreductase | NADP + tetrahydrodipicolinate <=> NADPH + H+ + Dihydrodipicolinate | cytosol | 1.3.1.26 | - | -